Organism: Buttiauxella agrestis ATCC 33320. Proteins placed by automatic annotation (unreviewed entries).

Member: aldose 1-epimerase (EC 5.1.3.3). Genes: galM (GBAG_2817, A0A085G9E1)
  alpha-D-glucose = beta-D-glucose [RHEA:10264]

Pathway: hexose metabolism (carbohydrate metabolism) in Buttiauxella agrestis ATCC 33320.
